One subsystem of 238.47 (emmamglass/ProbioticsAndWomensHealth), a genome-scale metabolic model of Elizabethkingia meningoseptica: 5 reactions and 6 genes.
The model file names no subsystems; reactions are grouped by the subsystem or pathway that their identifiers have in BiGG, VMH, KEGG or MetaCyc, so a group may be only a fragment of its pathway.
Identifiers like emg:BBD33_02685 are KEGG genes, often of other species, which seem to stand in for this genome's matching genes.

1. 3-Hydroxy-3-(4-Methylpent-3-En-1-Yl)Glutaryl-Coa Acetate-Lyase (7-Methyl-3-Oxooct-6-Enoyl-Coa-Forming), EC 4.1.3.26, 4.1.3.4
   3-Hydroxy-3-(4-methylpent-3-en-1-yl)glutaryl-CoA <-> 7-Methyl-3-oxo-6-octenoyl-CoA + Acetate  (cytosol)
   Genes: emg:BBD33_02685

2. 7-methyl-3-oxo-6-octenoyl-CoA:acetyl-CoA C-acyltransferase, EC 2.3.1.-, 2.3.1.16
   7-Methyl-3-oxo-6-octenoyl-CoA + CoA <-> 5-Methylhex-4-enoyl-CoA + Acetyl-CoA  (cytosol)
   Genes: emg:BBD33_11800 or emg:BBD33_06100

3. 3-methylcrotonyl-CoA:acetyl-CoA C-acyltransferase, EC 2.3.1.-, 2.3.1.16
   5-Methyl-3-oxo-4-hexenoyl-CoA + CoA <-> Acetyl-CoA + Dimethylacryloyl-CoA  (cytosol)
   Genes: emg:BBD33_11800 or emg:BBD33_06100

4. 3-hydroxy-5-methylhex-4-enoyl-CoA hydro-lyase, EC 4.2.1.-, 4.2.1.17
   (2E)-5-Methylhexa-2,4-dienoyl-CoA + H2O <-> 3-Hydroxy-5-methylhex-4-enoyl-CoA  (cytosol)
   Genes: ngv:CDO52_07320 or spor:SporoP33_05790

5. 3-hydroxy-5-methylhex-4-enoyl-CoA:NAD+ oxidoreductase, EC 1.1.1.35
   3-Hydroxy-5-methylhex-4-enoyl-CoA + NAD <-> 5-Methyl-3-oxo-4-hexenoyl-CoA + NADH + H+  (cytosol)
   Genes: ngv:CDO52_07320 or emg:BBD33_17015

Genes: emg:BBD33_11800, emg:BBD33_06100, emg:BBD33_02685, ngv:CDO52_07320, emg:BBD33_17015, spor:SporoP33_05790

Subsystem: Geraniol degradation